Glyoxylate cycle in Pseudomonas silesiensis

Class: Carbohydrate metabolism. Proteins placed by automatic annotation (unreviewed entries).

Sub-pathway: (S)-malate from isocitrate
Step 2 of 2: malate synthase (EC 2.3.3.9). Genes: glcB (PMA3_16665, A0A191YUX1), glcB (PMA3_27810, A0A191Z0S7)
  glyoxylate + acetyl-CoA + H2O = (S)-malate + CoA + H(+) [RHEA:18181]
